Glycolysis in Methanolacinia petrolearia DSM 11571

Class: Carbohydrate degradation. Proteins placed by automatic annotation (unreviewed entries).

Sub-pathway: D-glyceraldehyde 3-phosphate and glycerone phosphate from D-glucose
Step 2 of 4: glucose-6-phosphate isomerase (EC 5.3.1.9). Genes: Mpet_2595 (E1RFN4)
  alpha-D-glucose 6-phosphate = beta-D-fructose 6-phosphate [RHEA:11816]

Sub-pathway: D-glyceraldehyde 3-phosphate from glycerone phosphate
Step 1 of 1: triose-phosphate isomerase (EC 5.3.1.1). Genes: tpiA (Mpet_2088, E1RJV2)
  D-glyceraldehyde 3-phosphate = dihydroxyacetone phosphate [RHEA:18585]

Sub-pathway: pyruvate from D-glyceraldehyde 3-phosphate
Step 1 of 5: glyceraldehyde-3-phosphate dehydrogenase (phosphorylating) (EC 1.2.1.12); glyceraldehyde-3-phosphate dehydrogenase (NAD(P)(+)) (phosphorylating) (EC 1.2.1.59). Genes: gap (Mpet_2779, E1RGZ3)
  D-glyceraldehyde 3-phosphate + phosphate + NAD(+) = (2R)-3-phospho-glyceroyl phosphate + NADH + H(+) [RHEA:10300]
  D-glyceraldehyde 3-phosphate + phosphate + NADP(+) = (2R)-3-phospho-glyceroyl phosphate + NADPH + H(+) [RHEA:10296]
Step 2 of 5: phosphoglycerate kinase (EC 2.7.2.3). Genes: pgk (Mpet_0278, E1RFA7)
  (2R)-3-phosphoglycerate + ATP = (2R)-3-phospho-glyceroyl phosphate + ADP [RHEA:14801]
Step 3 of 5: phosphoglycerate mutase (2,3-diphosphoglycerate-dependent) (EC 5.4.2.11); phosphoglycerate mutase (2,3-diphosphoglycerate-independent) (EC 5.4.2.12). Genes: Mpet_0068 (E1RDG5), gpmA (Mpet_2733, E1RGU7)
  (2R)-2-phosphoglycerate = (2R)-3-phosphoglycerate [RHEA:15901]
Step 4 of 5: phosphopyruvate hydratase (EC 4.2.1.11). Genes: eno (Mpet_0663, E1RI52)
  (2R)-2-phosphoglycerate = phosphoenolpyruvate + H2O [RHEA:10164]
